Organism: Tardiphaga robiniae 581, genome GCF_014189415.1 (Alphaproteobacteria); 15 of 16 orthologous groups of one pathway present.

- GltA, Citrate synthase (COG0372; EC 2.3.3.16): HB776_RS06595 (WP_089264726.1, 434 aa)
  oxaloacetate + acetyl-CoA + H2O = citrate + CoA + H(+)
- AcnA, Aconitase A (COG1048; EC 4.2.1.3): HB776_RS23475 (WP_184512443.1, 906 aa)
  citrate = D-threo-isocitrate
- AcnB, Aconitase B (COG1049; EC 4.2.1.3): HB776_RS10730 (WP_184517570.1, 928 aa)
  citrate = D-threo-isocitrate
- Icd, Isocitrate dehydrogenase (COG0538; EC 1.1.1.42): HB776_RS13630 (WP_068735892.1, 404 aa)
  D-threo-isocitrate + NADP(+) = 2-oxoglutarate + CO2 + NADPH
- LeuB, Isocitrate dehydrogenase (COG0473; EC 1.1.1.42): HB776_RS25005 (WP_089266487.1, 370 aa), HB776_RS28555 (WP_175368756.1, 358 aa), HB776_RS29575 (WP_175366450.1, 357 aa)
  D-threo-isocitrate + NADP(+) = 2-oxoglutarate + CO2 + NADPH
- SucA, 2-oxoglutarate dehydrogenase complex, dehydrogenase (E1) component (COG0567; EC 1.2.4.2): HB776_RS02595 (WP_184514822.1, 985 aa), HB776_RS23560 (WP_093757752.1, 985 aa)
  N(6)-[(R)-lipoyl]-L-lysyl-[protein] + 2-oxoglutarate + H(+) = N(6)-[(R)-S(8)-succinyldihydrolipoyl]-L-lysyl-[protein] + CO2
- SucD, Succinyl-CoA synthetase, alpha subunit (COG0074; EC 6.2.1.5): HB776_RS23535 (WP_184512452.1, 294 aa)
  succinate + ATP + CoA = succinyl-CoA + ADP + phosphate
- SucC, Succinyl-CoA synthetase, beta subunit (COG0045; EC 6.2.1.5): HB776_RS23530 (WP_184512451.1, 398 aa)
  succinate + ATP + CoA = succinyl-CoA + ADP + phosphate
- SdhA, Succinate dehydrogenase, flavoprotein subunit (COG1053; EC 1.3.5.1): HB776_RS09220 (WP_184517085.1, 539 aa), HB776_RS09310 (WP_184517125.1, 578 aa), HB776_RS14705 (WP_184518874.1, 575 aa), HB776_RS25055 (WP_184512671.1, 612 aa), HB776_RS31825 (WP_244628674.1, 112 aa)
  a quinone + succinate = fumarate + a quinol
- SdhB/FrdB, Succinate dehydrogenase, Fe-S protein subunit (COG0479; EC 1.3.5.1): HB776_RS21795 (WP_184512243.1, 111 aa), HB776_RS25060 (WP_068737894.1, 260 aa)
  a quinone + succinate = fumarate + a quinol
- TtdA, Fumarate hydratase class I, N-terminal domain (COG1951; EC 4.2.1.2): HB776_RS14225 (WP_184518726.1, 550 aa)
  (S)-malate = fumarate + H2O
- FumA, Fumarate hydratase class I, C-terminal domain (COG1838; EC 4.2.1.2): HB776_RS14225 (WP_184518726.1, 550 aa)
  (S)-malate = fumarate + H2O
- FumC, Fumarase hydratase, class II (COG0114; EC 4.2.1.2): HB776_RS02320 (WP_184514728.1, 470 aa), HB776_RS08565 (WP_184516862.1, 462 aa)
  (S)-malate = fumarate + H2O
- Mdh, Malate dehydrogenase (COG0039; EC 1.1.1.37): HB776_RS23525 (WP_184512450.1, 321 aa)
  (S)-malate + NAD(+) = oxaloacetate + NADH + H(+)
- AllD, Malate dehydrogenase (COG2055; EC 1.1.1.37): HB776_RS13840 (WP_184518578.1, 361 aa), HB776_RS17715 (WP_184511752.1, 358 aa)
  (S)-malate + NAD(+) = oxaloacetate + NADH + H(+)
Not found in this genome: IcdM (COG2838)

Pathway or system: TCA cycle.
